tRNA modification in Propionimicrobium PCR01-08-3

Genome GCF_030286045.1 (Actinomycetota); 27 of 67 orthologous groups present.

- DusA, tRNA-dihydrouridine synthase (COG0042; EC 1.3.1.91): QQ658_RS07795 (WP_286024313.1, 391 aa)
- MiaA, tRNA A37 N6-isopentenylltransferase MiaA (COG0324; EC 2.5.1.75): QQ658_RS04650 (WP_286026502.1, 310 aa)
- MiaB, tRNA A37 methylthiotransferase MiaB (COG0621; EC 2.8.4.3): QQ658_RS04595 (WP_286026492.1, 486 aa), QQ658_RS04645 (WP_286026501.1, 492 aa)
- TsaB, tRNA A37 threonylcarbamoyladenosine modification protein TsaB (COG1214): QQ658_RS02500 (WP_286026107.1, 233 aa)
- TsaC, tRNA A37 threonylcarbamoyladenosine synthetase subunit TsaC/SUA5/YrdC (COG0009; EC 2.7.7.87): QQ658_RS05560 (WP_286026664.1, 274 aa), QQ658_RS07025 (WP_286026934.1, 207 aa)
- TsaD, tRNA A37 threonylcarbamoyltransferase TsaD (COG0533; EC 2.3.1.234): QQ658_RS02510 (WP_286026109.1, 347 aa)
- Trm11, tRNA G10 N-methylase Trm11 (COG1041; EC 2.1.1.214): QQ658_RS11190 (WP_286024926.1, 359 aa)
- TrmB, tRNA G46 N7-methylase TrmB (COG0220; EC 2.1.1.33): QQ658_RS02390 (WP_286026088.1, 267 aa)
- TrmD, tRNA G37 N-methylase TrmD (COG0336; EC 2.1.1.228): QQ658_RS08265 (WP_286024397.1, 278 aa)
- MnmA, tRNA U34 2-thiouridine synthase MnmA/TrmU, contains the PP-loop ATPase domain (COG0482; EC 2.8.1.13): QQ658_RS05700 (WP_286026691.1, 363 aa)
- PcnB, tRNA nucleotidyltransferase/poly(A) polymerase (COG0617; EC 2.7.7.72): QQ658_RS14075 (WP_286025465.1, 500 aa)
- Gcd14, tRNA A58 N-methylase Trm61 (COG2519; EC 2.1.1.220): QQ658_RS06135 (WP_286026771.1, 316 aa)
- SpoU, tRNA G18 (ribose-2'-O)-methylase SpoU (COG0566; EC 2.1.1.34): QQ658_RS00355 (WP_286025708.1, 316 aa), QQ658_RS08115 (WP_286024370.1, 271 aa), QQ658_RS08615 (WP_286024462.1, 275 aa), QQ658_RS12565 (WP_286025180.1, 224 aa)
- TadA, tRNA(Arg) A34 adenosine deaminase TadA (COG0590; EC 3.5.4.33): QQ658_RS07215 (WP_286026972.1, 115 aa), QQ658_RS14795 (WP_286027131.1, 144 aa)
- RluF, tRNA(Tyr)-35 pseudouridylate synthase RluF (COG1187): QQ658_RS07995 (WP_286024350.1, 245 aa)
- Tgt, Queuine/archaeosine tRNA-ribosyltransferase (COG0343; EC 2.4.2.29): QQ658_RS07960 (WP_286024343.1, 424 aa)
- TilS, tRNA(Ile)-lysidine synthase TilS/MesJ or tRNA-C32 2-thiocytidine synthase TtcA (COG0037; EC 6.3.4.19;EC 2.8.1.-): QQ658_RS11170 (WP_286024923.1, 329 aa)
- Trm4, tRNA-C34 or C48 C5-methylase Trm4/Trm9 (COG0144; EC:2.1.1.229;EC 2.1.1.-): QQ658_RS06075 (WP_286026759.1, 451 aa)
- TrmA, tRNA/tmRNA/rRNA uracil-C5-methylase, TrmA/RlmC/RlmD family (COG2265; EC 2.1.1.35;EC 2.1.1.189;EC 2.1.1.190): QQ658_RS07620 (WP_286024284.1, 381 aa)
- Dcm, tRNA-C38 C5-methylase DNMT2/TRDMT1 (COG0270; EC 2.1.1.204): QQ658_RS02520 (WP_286026111.1, 392 aa), QQ658_RS03360 (WP_286026268.1, 89 aa)
- CmoM, tRNA-U34 5-carboxymethoxyuridine methylase CmoM (COG2227; EC:2.1.1.-): QQ658_RS15000 (WP_286025636.1, 227 aa)
- TapT, tRNA-U47 aminocarboxypropyltransferase TapT (COG1187; EC:2.5.1.25): QQ658_RS07995 (WP_286024350.1, 245 aa)
- TrmL, tRNA(Leu) C34 or U34 (ribose-2'-O)-methylase TrmL, contains SPOUT domain (COG0219; EC 2.1.1.207): QQ658_RS08095 (WP_286024366.1, 173 aa)
- TrmO, tRNA (Thr-GGU) A37 N6-methylase (COG1720; EC 2.1.1.-): QQ658_RS07170 (WP_286026963.1, 225 aa)
- TrmR, tRNA 5-hydroxyU34 O-methylase TrmR/YrrM (COG4122; EC 2.1.1.-): QQ658_RS09715 (WP_286024657.1, 213 aa)
- TruA, tRNA-U38,U39,U40 pseudouridine synthase TruA (COG0101; EC 5.4.99.12): QQ658_RS02385 (WP_286026087.1, 282 aa)
- TruB, tRNA-U55 pseudouridine synthase TruB (COG0130; EC 5.4.99.25): QQ658_RS08495 (WP_286024441.1, 291 aa)
Not found in this genome: MiaE (COG4445), TsaE (COG0802), TcdA (COG1179), Bud32 (COG3642), Pcc1 (COG2892), MnmC (COG4121), MnmE (COG0486), MnmG (COG0445), QueA (COG0809), QueC (COG0603), QueD (COG0720), QueE (COG0602), QueFC (COG0780), QueG (COG1600), CCA1 (COG1746), Cgi121 (COG1617), Pus10 (COG1258), SEN2 (COG1676), SelU (COG2603), Tan1 (COG1818), Thg1 (COG4021), TiaS (COG1571), TmcA (COG1444), TmcAL (COG1323), Trl1 (COG5324), Trm5 (COG2520), Trm7 (COG0293), TrmFO (COG1206), TrmJ (COG0565), CmoB (COG0500), TrmK (COG2384), TrmN6 (COG4123), TrmY (COG1901), Trm1 (COG1867), Trm10 (COG2419), Trm14 (COG0116), TruD (COG0585), Tyw1 (COG0731), Tyw3 (COG1590),  (COG2117)
